A KEGG organism pathway
Organism: Carnobacterium antarcticum (Prokaryotes > Bacteria > Bacilli > Carnobacterium)
Projected from a reference pathway through KEGG orthologs, so not all of it need apply to this organism.

## Reactions
L-Tyrosine => L-Tyrosyl-tRNA(Tyr). ATP + L-Tyrosine + tRNA(Tyr) <=> AMP + Diphosphate + L-Tyrosyl-tRNA(Tyr) (R02918, EC 6.1.1.1). Catalysed by tyrosyl-tRNA synthetase: NY10_1838.
L-Alanine => L-Alanyl-tRNA. ATP + L-Alanine + tRNA(Ala) <=> AMP + Diphosphate + L-Alanyl-tRNA (R03038, EC 6.1.1.7). Catalysed by alanyl-tRNA synthetase: NY10_244.
L-Arginine => L-Arginyl-tRNA(Arg). ATP + L-Arginine + tRNA(Arg) <=> AMP + Diphosphate + L-Arginyl-tRNA(Arg) (R03646, EC 6.1.1.19). Catalysed by arginyl-tRNA synthetase: NY10_703.
L-Asparagine => L-Asparaginyl-tRNA(Asn). ATP + L-Asparagine + tRNA(Asn) <=> AMP + Diphosphate + L-Asparaginyl-tRNA(Asn) (R03648, EC 6.1.1.22). Catalysed by asparaginyl-tRNA synthetase: NY10_391.
L-Asparaginyl-tRNA(Asn) => L-Aspartyl-tRNA(Asn). L-Asparaginyl-tRNA(Asn) + L-Glutamate + Orthophosphate + ADP <=> L-Aspartyl-tRNA(Asn) + L-Glutamine + ATP + H2O (R04212, EC 6.3.5.6). Catalysed by aspartyl-tRNA(Asn)/glutamyl-tRNA(Gln) amidotransferase subunit A: NY10_1017; aspartyl-tRNA(Asn)/glutamyl-tRNA(Gln) amidotransferase subunit B: NY10_1016; aspartyl-tRNA(Asn)/glutamyl-tRNA(Gln) amidotransferase subunit C: NY10_1018.
L-Cysteine => L-Cysteinyl-tRNA(Cys). ATP + L-Cysteine + tRNA(Cys) <=> AMP + Diphosphate + L-Cysteinyl-tRNA(Cys) (R03650, EC 6.1.1.16). Catalysed by cysteinyl-tRNA synthetase: NY10_1708.
L-Glutamate => L-Glutamyl-tRNA(Gln). ATP + L-Glutamate + tRNA(Gln) <=> AMP + Diphosphate + L-Glutamyl-tRNA(Gln) (R03651, EC 6.1.1.24). Catalysed by nondiscriminating glutamyl-tRNA synthetase: NY10_1710.
Glutaminyl-tRNA => L-Glutamyl-tRNA(Gln). Glutaminyl-tRNA + L-Glutamate + Orthophosphate + ADP <=> L-Glutamyl-tRNA(Gln) + L-Glutamine + ATP + H2O (R03905, EC 6.3.5.7). Catalysed by aspartyl-tRNA(Asn)/glutamyl-tRNA(Gln) amidotransferase subunit A: NY10_1017; aspartyl-tRNA(Asn)/glutamyl-tRNA(Gln) amidotransferase subunit B: NY10_1016; aspartyl-tRNA(Asn)/glutamyl-tRNA(Gln) amidotransferase subunit C: NY10_1018.
Glycine => Glycyl-tRNA(Gly). ATP + Glycine + tRNA(Gly) <=> AMP + Diphosphate + Glycyl-tRNA(Gly) (R03654, EC 6.1.1.14). Catalysed by glycyl-tRNA synthetase alpha chain: NY10_587; glycyl-tRNA synthetase beta chain: NY10_588.
L-Histidine => L-Histidyl-tRNA(His). ATP + L-Histidine + tRNA(His) <=> AMP + Diphosphate + L-Histidyl-tRNA(His) (R03655, EC 6.1.1.21). Catalysed by histidyl-tRNA synthetase: NY10_568.
L-Isoleucine => L-Isoleucyl-tRNA(Ile). ATP + L-Isoleucine + tRNA(Ile) <=> AMP + Diphosphate + L-Isoleucyl-tRNA(Ile) (R03656, EC 6.1.1.5). Catalysed by isoleucyl-tRNA synthetase: NY10_175.
L-Leucine => L-Leucyl-tRNA. ATP + L-Leucine + tRNA(Leu) <=> AMP + Diphosphate + L-Leucyl-tRNA (R03657, EC 6.1.1.4). Catalysed by leucyl-tRNA synthetase: NY10_2281.
L-Lysine => L-Lysyl-tRNA. ATP + L-Lysine + tRNA(Lys) <=> AMP + Diphosphate + L-Lysyl-tRNA (R03658, EC 6.1.1.6). Catalysed by lysyl-tRNA synthetase, class II: NY10_1887.
L-Methionine => L-Methionyl-tRNA. ATP + L-Methionine + tRNA(Met) <=> AMP + Diphosphate + L-Methionyl-tRNA (R03659, EC 6.1.1.10). Catalysed by methionyl-tRNA synthetase: NY10_1843.
L-Methionyl-tRNA + 10-Formyltetrahydrofolate <=> Tetrahydrofolate + N-Formylmethionyl-tRNA (R03940, EC 2.1.2.9). Catalysed by methionyl-tRNA formyltransferase: NY10_322.
L-Phenylalanine => L-Phenylalanyl-tRNA(Phe). ATP + L-Phenylalanine + tRNA(Phe) <=> AMP + Diphosphate + L-Phenylalanyl-tRNA(Phe) (R03660, EC 6.1.1.20). Catalysed by phenylalanyl-tRNA synthetase alpha chain: NY10_2307; phenylalanyl-tRNA synthetase beta chain: NY10_2308.
L-Proline => L-Prolyl-tRNA(Pro). ATP + L-Proline + tRNA(Pro) <=> AMP + Diphosphate + L-Prolyl-tRNA(Pro) (R03661, EC 6.1.1.15). Catalysed by prolyl-tRNA synthetase: NY10_536.
L-Serine => L-Seryl-tRNA(Ser). ATP + L-Serine + tRNA(Ser) <=> AMP + Diphosphate + L-Seryl-tRNA(Ser) (R03662, EC 6.1.1.11). Catalysed by seryl-tRNA synthetase: NY10_1547, NY10_1723.
L-Threonine => L-Threonyl-tRNA(Thr). ATP + L-Threonine + tRNA(Thr) <=> AMP + Diphosphate + L-Threonyl-tRNA(Thr) (R03663, EC 6.1.1.3). Catalysed by threonyl-tRNA synthetase: NY10_2437, NY10_29.
L-Tryptophan => L-Tryptophanyl-tRNA(Trp). ATP + L-Tryptophan + tRNA(Trp) <=> AMP + Diphosphate + L-Tryptophanyl-tRNA(Trp) (R03664, EC 6.1.1.2). Catalysed by tryptophanyl-tRNA synthetase: NY10_2450, NY10_36.
L-Valine => L-Valyl-tRNA(Val). ATP + L-Valine + tRNA(Val) <=> AMP + Diphosphate + L-Valyl-tRNA(Val) (R03665, EC 6.1.1.9). Catalysed by valyl-tRNA synthetase: NY10_203.
L-Aspartate => L-Aspartyl-tRNA(Asp). tRNA(Asp) + L-Aspartate + ATP <=> L-Aspartyl-tRNA(Asp) + Diphosphate + AMP (R05577, EC 6.1.1.12). Catalysed by aspartyl-tRNA synthetase: NY10_569.
L-Glutamate => L-Glutamyl-tRNA(Glu). tRNA(Glu) + L-Glutamate + ATP <=> L-Glutamyl-tRNA(Glu) + Diphosphate + AMP (R05578, EC 6.1.1.24). Catalysed by nondiscriminating glutamyl-tRNA synthetase: NY10_1710.
L-Serine => L-Seryl-tRNA(Sec). ATP + L-Serine + tRNA(Sec) <=> AMP + Diphosphate + L-Seryl-tRNA(Sec) (R08218, EC 6.1.1.11). Catalysed by seryl-tRNA synthetase: NY10_1547, NY10_1723.

## Other genes on the map
NY10_2480: tRNA-Ala [K14218]
NY10_2525: tRNA-Ala [K14218]
NY10_2537: tRNA-Ala [K14218]
NY10_2561: tRNA-Ala [K14218]
NY10_2482: tRNA-Arg [K14219]
NY10_2513: tRNA-Arg [K14219]
NY10_2534: tRNA-Arg [K14219]
NY10_2549: tRNA-Arg [K14219]
NY10_2559: tRNA-Arg [K14219]
NY10_2479: tRNA-Asn [K14220]
NY10_2494: tRNA-Asn [K14220]
NY10_2509: tRNA-Asn [K14220]
NY10_2540: tRNA-Asn [K14220]
NY10_2490: tRNA-Asp [K14221]
NY10_2505: tRNA-Asp [K14221]
NY10_2566: tRNA-Asp [K14221]
NY10_2573: tRNA-Asp [K14221]
NY10_2484: tRNA-Cys [K14222]
NY10_2499: tRNA-Cys [K14222]
NY10_2485: tRNA-Gln [K14223]
NY10_2500: tRNA-Gln [K14223]
NY10_2545: tRNA-Gln [K14223]
NY10_2492: tRNA-Glu [K14224]
NY10_2507: tRNA-Glu [K14224]
NY10_2542: tRNA-Glu [K14224]
NY10_2570: tRNA-Glu [K14224]
NY10_2577: tRNA-Glu [K14224]
NY10_2532: tRNA-Gly [K14225]
NY10_2557: tRNA-Gly [K14225]
NY10_2567: tRNA-Gly [K14225]
NY10_2575: tRNA-Gly [K14225]
NY10_2486: tRNA-His [K14226]
NY10_2501: tRNA-His [K14226]
NY10_2524: tRNA-Ile [K14227]
NY10_2568: tRNA-Ile [K14227]
NY10_2576: tRNA-Ile [K14227]
NY10_2483: tRNA-Leu [K14228]
NY10_2498: tRNA-Leu [K14228]
NY10_2514: tRNA-Leu [K14228]
NY10_2530: tRNA-Leu [K14228]
NY10_2533: tRNA-Leu [K14228]
NY10_2555: tRNA-Leu [K14228]
NY10_2558: tRNA-Leu [K14228]
NY10_2519: tRNA-Lys [K14229]
NY10_2529: tRNA-Lys [K14229]
NY10_2548: tRNA-Lys [K14229]
NY10_2554: tRNA-Lys [K14229]
NY10_2562: tRNA-Met [K14230]
NY10_2563: tRNA-Met [K14230]
NY10_2565: tRNA-Met [K14230]
NY10_2572: tRNA-Met [K14230]
NY10_2489: tRNA-Phe [K14231]
NY10_2504: tRNA-Phe [K14231]
NY10_2574: tRNA-Phe [K14231]
NY10_2535: tRNA-Pro [K14232]
NY10_2560: tRNA-Pro [K14232]
NY10_2481: tRNA-Ser [K14233]
NY10_2493: tRNA-Ser [K14233]
NY10_2508: tRNA-Ser [K14233]
NY10_2564: tRNA-Ser [K14233]
NY10_2569: tRNA-Ser [K14233]
NY10_2571: tRNA-Ser [K14233]
NY10_2531: tRNA-Thr [K14234]
NY10_2541: tRNA-Thr [K14234]
NY10_2543: tRNA-Thr [K14234]
NY10_2556: tRNA-Thr [K14234]
NY10_2487: tRNA-Trp [K14235]
NY10_2502: tRNA-Trp [K14235]
NY10_2488: tRNA-Tyr [K14236]
NY10_2503: tRNA-Tyr [K14236]
NY10_2544: tRNA-Tyr [K14236]
NY10_2546: tRNA-Tyr [K14236]
NY10_2491: tRNA-Val [K14237]
NY10_2506: tRNA-Val [K14237]
NY10_2518: tRNA-Val [K14237]
NY10_2528: tRNA-Val [K14237]
NY10_2553: tRNA-Val [K14237]

The pathway described above: Aminoacyl-tRNA biosynthesis - Carnobacterium antarcticum
KEGG pathway carc00970
Class: Genetic Information Processing > Translation
